A KEGG organism pathway
Organism: Sarcophilus harrisii (Tasmanian devil) (Eukaryotes > Animals > Mammals > other Metatheria)
Projected from a reference pathway through KEGG orthologs, so not all of it need apply to this organism.

[Genes]
ITGA2 (105749727): integrin alpha-2 [K06481]
ITGB1 (100913968): integrin beta-1 isoform X1 [K05719]

Name of this pathway: Virion - Rotavirus - Sarcophilus harrisii (Tasmanian devil)
KEGG pathway shr03271
Class: Genetic Information Processing > Information processing in viruses
